N(7)-methylguanine-tRNA biosynthesis in Malaciobacter halophilus

Class: tRNA modification. Proteins placed by automatic annotation (unreviewed entries).

Member: tRNA (guanine(46)-N(7))-methyltransferase (EC 2.1.1.33). Genes: trmB (CP960_01545, A0A2N1J6E6)
  guanosine(46) in tRNA + S-adenosyl-L-methionine = N(7)-methylguanosine(46) in tRNA + S-adenosyl-L-homocysteine [RHEA:42708]
